Teichoic acid biosynthesis - Microbacterium albipurpureum
KEGG pathway malp00552
Organism: Microbacterium albipurpureum (Prokaryotes > Bacteria > Actinomycetota > Microbacterium)
Derived from the reference map by orthology, which does not show that the pathway is active here.
Class: Metabolism > Glycan biosynthesis and metabolism

Teichoic acids (TAs) are a class of cell surface glycopolymers found in the cell wall of Gram-positive bacteria. They are anionic polymers consisting of glycerol phosphate (GroP) or ribitol phosphate (RboP) repeat units linked by phosphodiester bonds. There are two types of teichoic acids: wall teichoic acid (WTA), which is attached to peptidoglycan by a disaccharide linkage unit, and lipoteichoic acid (LTA), which is attached to the plasma membrane by the Glc-DAG anchor. The repat units of both WTA and LTA may further be modified by glycosyl residues and/or D-alanine esters, generating structural variations.

Reactions:
di-trans,poly-cis-Undecaprenyl diphosphate => di-trans,poly-cis-Undecaprenyl phosphate. di-trans,poly-cis-Undecaprenyl diphosphate + H2O <=> di-trans,poly-cis-Undecaprenyl phosphate + Orthophosphate (R05627, EC 3.6.1.27). Catalysed by undecaprenyl-diphosphatase: QSU92_16500.
UDP-N-acetyl-D-glucosamine + di-trans,poly-cis-Undecaprenyl phosphate => N-Acetyl-alpha-D-glucosaminyl-diphospho-ditrans,octacis-undecaprenol. UDP-N-acetyl-D-glucosamine + di-trans,poly-cis-Undecaprenyl phosphate <=> N-Acetyl-alpha-D-glucosaminyl-diphospho-ditrans,octacis-undecaprenol + UMP (R12859, EC 2.7.8.33). Catalysed by UDP-GlcNAc:undecaprenyl-phosphate/decaprenyl-phosphate GlcNAc-1-phosphate transferase: QSU92_14830.
CDP-glycerol + 4-O-[(2R)-1-Glycerophospho]-N-acetyl-beta-D-mannosaminyl-(1->4)-N-acetyl-alpha-D-glucosaminyl-diphospho-ditrans,octacis-undecaprenol => PolyGroP-WTA. n CDP-glycerol + 4-O-[(2R)-1-Glycerophospho]-N-acetyl-beta-D-mannosaminyl-(1->4)-N-acetyl-alpha-D-glucosaminyl-diphospho-ditrans,octacis-undecaprenol <=> n CMP + PolyGroP-WTA (R12861, EC 2.7.8.12). Catalysed by CDP-glycerol glycerophosphotransferase: QSU92_01405.
